A KEGG organism pathway
Organism: Proteus mirabilis BB2000 (Prokaryotes > Bacteria > Enterobacteria > Proteus)
Derived from the reference map by orthology, which does not show that the pathway is active here.

## Reaction sequence 1
Step 1: L-Glutamate => gamma-L-Glutamyl-L-cysteine. ATP + L-Glutamate + L-Cysteine <=> ADP + Orthophosphate + gamma-L-Glutamyl-L-cysteine (R00894, EC 6.3.2.2). Catalysed by glutamate---cysteine ligase: gshA (BB2000_0517).
Step 2: gamma-L-Glutamyl-L-cysteine => Glutathione. ATP + gamma-L-Glutamyl-L-cysteine + Glycine <=> ADP + Orthophosphate + Glutathione (R00497, EC 6.3.2.3). Catalysed by glutathione synthase: gshB (BB2000_0472).

## Further reactions
5-Oxoproline => L-Glutamate. ATP + 5-Oxoproline + 2 H2O <=> ADP + Orthophosphate + L-Glutamate (R00251, EC 3.5.2.9). Catalysed by 5-oxoprolinase (ATP-hydrolysing) subunit A: BB2000_0003.
NADPH + Glutathione disulfide => NADP+ + Glutathione. 2 Glutathione + NADP+ <=> Glutathione disulfide + NADPH + H+ (R00115, EC 1.8.1.7). Catalysed by glutathione reductase (NADPH): gor (BB2000_2849).
Glutathione => Cys-Gly + L-Glutamate. Glutathione + H2O <=> Cys-Gly + L-Glutamate (R00494, EC 3.4.19.13). Catalysed by gamma-glutamyltranspeptidase / glutathione hydrolase: ggt (BB2000_0230).
Cys-Gly => Glycine + L-Cysteine. Cys-Gly + H2O <=> L-Cysteine + Glycine (R00899, EC 3.4.11.1, 3.4.11.2, 3.4.11.23, 3.4.13.-). Catalysed by leucyl aminopeptidase: pepA (BB2000_3503); aminopeptidase N: pepN (BB2000_0838); dipeptidase D: pepD (BB2000_0496); PepB aminopeptidase: pepB (BB2000_1969).
Glutathione + L-Amino acid => (5-L-Glutamyl)-L-amino acid + Cys-Gly. Glutathione + L-Amino acid <=> Cys-Gly + (5-L-Glutamyl)-L-amino acid (R01262, EC 2.3.2.2). Catalysed by gamma-glutamyltranspeptidase / glutathione hydrolase: ggt.
Spermidine + Glutathione => Glutathionylspermidine. ATP + Glutathione + Spermidine <=> ADP + Orthophosphate + Glutathionylspermidine (R01917, EC 6.3.1.8). Catalysed by glutathionylspermidine amidase/synthetase: gsp (BB2000_0343).
Glutathionylspermidine => Spermidine + Glutathione. Glutathionylspermidine + H2O <=> Glutathione + Spermidine (R01918, EC 3.5.1.78). Catalysed by glutathionylspermidine amidase/synthetase: gsp.
RX + Glutathione => R-S-Glutathione. RX + Glutathione <=> Halide + R-S-Glutathione (R03522, EC 2.5.1.18). Catalysed by glutathione S-transferase: BB2000_0738, gst (BB2000_1407).
R-S-Glutathione => R-S-Cysteinylglycine + L-Glutamate. R-S-Glutathione + H2O <=> R-S-Cysteinylglycine + L-Glutamate (R03916, EC 2.3.2.2). Catalysed by gamma-glutamyltranspeptidase / glutathione hydrolase: ggt.
R-S-Cysteinylglycine => S-Substituted L-cysteine + Glycine. R-S-Cysteinylglycine + H2O <=> S-Substituted L-cysteine + Glycine (R04951, EC 3.4.11.1, 3.4.11.2, 3.4.11.23, 3.4.13.-). Catalysed by leucyl aminopeptidase: pepA; aminopeptidase N: pepN; dipeptidase D: pepD; PepB aminopeptidase: pepB.
NADP+ => NADPH. Isocitrate + NADP+ <=> 2-Oxoglutarate + CO2 + NADPH + H+ (R00267, EC 1.1.1.42). Catalysed by isocitrate dehydrogenase: icd (BB2000_1012).
NADP+ => NADPH. 6-Phospho-D-gluconate + NADP+ <=> D-Ribulose 5-phosphate + CO2 + NADPH + H+ (R01528, EC 1.1.1.44). Catalysed by 6-phosphogluconate dehydrogenase: gnd (BB2000_0726).
NADP+ => NADPH. beta-D-Glucose 6-phosphate + NADP+ <=> D-Glucono-1,5-lactone 6-phosphate + NADPH + H+ (R02736, EC 1.1.1.363, 1.1.1.49). Catalysed by glucose-6-phosphate 1-dehydrogenase: zwf (BB2000_1163).
L-Ornithine => Putrescine. L-Ornithine <=> Putrescine + CO2 (R00670, EC 4.1.1.17). Catalysed by ornithine decarboxylase: speF (BB2000_0450).

The pathway described above: Glutathione metabolism - Proteus mirabilis BB2000
KEGG pathway pmib00480
Class: Metabolism > Metabolism of other amino acids

## Modules complete in this genome
Glutathione biosynthesis, glutamate => glutathione (M00118)
